# Glycosaminoglycan biosynthesis - heparan sulfate / heparin - Pectinophora gossypiella (pink bollworm)
KEGG pathway pgw00534
Organism: Pectinophora gossypiella (pink bollworm) (Eukaryotes > Animals > Insects > Lepidoptera)
Genes are placed on KEGG's reference pathway by orthology. The organism may not use every step.
Class: Metabolism > Glycan biosynthesis and metabolism

Glycosaminoglycan biosynthesis, linkage tetrasaccharide (module M00057, complete in this genome):
(1) [Protein]-L-serine => (Xyl)1 (Ser)1. UDP-D-xylose + [Protein]-L-serine <=> UDP + G00154 (R05925, EC 2.4.2.26). Catalysed by protein xylosyltransferase: oxt (126372384).
(2) (Xyl)1 (Ser)1 => (Gal)1 (Xyl)1 (Ser)1. UDP-D-galactose + G00154 <=> UDP + G00155 (R05926, EC 2.4.1.133). Catalysed by xylosylprotein 4-beta-galactosyltransferase: beta4GalT7 (126377165).
(3) (Gal)1 (Xyl)1 (Ser)1 => (Gal)2 (Xyl)1 (Ser)1. UDP-D-galactose + G00155 <=> UDP + G00156 (R05927, EC 2.4.1.134). Catalysed by galactosylxylosylprotein 3-beta-galactosyltransferase: beta3GalTII (126378464).
(4) (Gal)2 (Xyl)1 (Ser)1 => (Gal)2 (GlcA)1 (Xyl)1 (Ser)1. UDP-D-glucuronate + G00156 <=> UDP + G00157 (R05928, EC 2.4.1.135). Catalysed by galactosylgalactosylxylosylprotein 3-beta-glucuronosyltransferase 3: GlcAT-I (126373176).

Glycosaminoglycan biosynthesis, heparan sulfate backbone (module M00059, complete in this genome):
(1) (Gal)2 (GlcA)1 (Xyl)1 (Ser)1 => (Gal)2 (GlcA)1 (GlcNAc)1 (Xyl)1 (Ser)1. UDP-N-acetyl-D-glucosamine + G00157 <=> UDP + G00162 (R05930, EC 2.4.1.223). Catalysed by alpha-1,4-N-acetylglucosaminyltransferase EXTL3: botv (126381854).
(2) (Gal)2 (GlcA)1 (GlcNAc)1 (Xyl)1 (Ser)1 => (Gal)2 (GlcA)2 (GlcNAc)1 (Xyl)1 (Ser)1. UDP-D-glucuronate + G00162 <=> UDP + G00163 (R05935, EC 2.4.1.225). Catalysed by glucuronyl/N-acetylglucosaminyl transferase EXT1: ttv (126377613); glucuronyl/N-acetylglucosaminyl transferase EXT2: sotv (126371220).
(3) (Gal)2 (GlcA)2 (GlcNAc)1 (Xyl)1 (Ser)1 => (Gal)2 (GlcA)2 (GlcNAc)2 (Xyl)1 (Ser)1. UDP-N-acetyl-D-glucosamine + G00163 <=> UDP + G00164 (R05936, EC 2.4.1.224). Catalysed by alpha-1,4-N-acetylglucosaminyltransferase EXTL3: botv.

Further reactions:
G00164 + UDP-D-glucuronate <=> G00165 + UDP (R10138, EC 2.4.1.225). Catalysed by glucuronyl/N-acetylglucosaminyl transferase EXT1: ttv; glucuronyl/N-acetylglucosaminyl transferase EXT2: sotv.
G00165 + UDP-N-acetyl-D-glucosamine <=> G13062 + UDP (R10139, EC 2.4.1.224). Catalysed by glucuronyl/N-acetylglucosaminyl transferase EXT1: ttv; glucuronyl/N-acetylglucosaminyl transferase EXT2: sotv.

Other genes on the map:
sfl (126367015): bifunctional heparan sulfate N-deacetylase/N-sulfotransferase isoform X1 [K02577; EC 3.5.1.-, 2.8.2.8]
Hsepi (126367326): D-glucuronyl C5-epimerase [K01793; EC 5.1.3.17]
Hs2st (126370660): heparin sulfate O-sulfotransferase [K02513; EC 2.8.2.-]
Hs6st (126381730): heparan-sulfate 6-O-sulfotransferase 2 [K02514; EC 2.8.2.-]
Hs3st-B (126368782): heparan sulfate glucosamine 3-O-sulfotransferase 3A1 [K07809; EC 2.8.2.30]
Hs3st-A (126367440): heparan sulfate glucosamine 3-O-sulfotransferase 5 [K08104; EC 2.8.2.23]

Modules complete in this genome:
Glycosaminoglycan biosynthesis, linkage tetrasaccharide (M00057)
Glycosaminoglycan biosynthesis, heparan sulfate backbone (M00059)
